DTTP biosynthesis in Labedella populi

Class: Pyrimidine metabolism. Proteins placed by automatic annotation (unreviewed entries).

Member: thymidylate synthase (EC 2.1.1.45). Genes: thyA (ELQ92_10760, A0A444QBQ1)
  dUMP + (6R)-5,10-methylene-5,6,7,8-tetrahydrofolate = 7,8-dihydrofolate + dTMP [RHEA:12104]
